EMBL GEMs Bifidobacterium callitrichos DSM 23973: Cofactor and Prosthetic Group Biosynthesis
Organism: Bifidobacterium callitrichos DSM 23973
79 reactions and 54 genes.
The model file names no subsystems; reactions are grouped by the subsystem or pathway that their identifiers have in BiGG, VMH, KEGG or MetaCyc, so a group may be only a fragment of its pathway.

- 4-amino-4-deoxychorismate → 4-Aminobenzoate + H+ + Pyruvate in the cytosol. 4-aminobenzoate synthase (EC 4.1.3.38), encoded by WP_043164138.1 or WP_043165975.1.
- Glyceraldehyde 3-phosphate + H+ + Pyruvate → CO2 + 1-deoxy-D-xylulose 5-phosphate in the cytosol. 1-deoxy-D-xylulose 5-phosphate synthase (EC 2.2.1.7), encoded by WP_052119265.1.
- 1-deoxy-D-xylulose 5-phosphate + H+ + NADPH → 2-C-methyl-D-erythritol 4-phosphate + NADP+ in the cytosol. 1-deoxy-D-xylulose reductoisomerase (EC 1.1.1.267), encoded by WP_043165263.1.
- 2-C-methyl-D-erythritol 4-phosphate + CTP + H+ → 4-(cytidine 5'-diphospho)-2-C-methyl-D-erythritol + Diphosphate in the cytosol. 2-C-methyl-D-erythritol 4-phosphate cytidylyltransferase (EC 2.7.7.60), encoded by WP_043164632.1.
- 4-(cytidine 5'-diphospho)-2-C-methyl-D-erythritol + ATP → 2-phospho-4-(cytidine 5'-diphospho)-2-C-methyl-D-erythritol + ADP + H+ in the cytosol. 4-(cytidine 5'-diphospho)-2-C-methyl-D-erythritol kinase (EC 2.7.1.148), encoded by WP_081887407.1.
- 2-phospho-4-(cytidine 5'-diphospho)-2-C-methyl-D-erythritol → 2-C-methyl-D-erythritol 2,4-cyclodiphosphate + CMP in the cytosol. 2-C-methyl-D-erythritol 2,4-cyclodiphosphate synthase (EC 4.6.1.12), encoded by WP_043165388.1.
- 2-C-methyl-D-erythritol 2,4-cyclodiphosphate + NADH → 1-hydroxy-2-methyl-2-(E)-butenyl 4-diphosphate + H2O + NAD+ in the cytosol. 2C-methyl-D-erythritol 2,4 cyclodiphosphate dehydratase, encoded by WP_043165153.1.
- H+ + 1-hydroxy-2-methyl-2-(E)-butenyl 4-diphosphate + NADH → Dimethylallyl diphosphate + H2O + NAD+ in the cytosol. 1-hydroxy-2-methyl-2-(E)-butenyl 4-diphosphate reductase (dmpp) (EC 1.17.1.2), encoded by WP_043164327.1 or rpsA [WP_043165382_1].
- Dimethylallyl diphosphate + Isopentenyl diphosphate → Geranyl diphosphate + Diphosphate in the cytosol. Dimethylallyltranstransferase (EC 2.5.1.1), no gene assigned.
- Geranyl diphosphate + Isopentenyl diphosphate → Farnesyl diphosphate + Diphosphate in the cytosol. Geranyltranstransferase (EC 2.5.1.10), no gene assigned.
- Farnesyl diphosphate + 5 Isopentenyl diphosphate → All-trans-Octaprenyl diphosphate + 5 Diphosphate in the cytosol. Octaprenyl pyrophosphate synthase (EC 2.5.1.90), encoded by EMB92_RS01775 [WP_043163852_1].
- 1,4-Dihydroxy-2-naphthoate + All-trans-Octaprenyl diphosphate → 2-Demethylmenaquinone 8 + CO2 + H+ + Diphosphate in the cytosol. 1,4-dihydroxy-2-naphthoate octaprenyltransferase, encoded by WP_043167707.1.
- 2-Demethylmenaquinone 8 + S-Adenosyl-L-methionine → S-Adenosyl-L-homocysteine + H+ + Menaquinone 8 in the cytosol. S-adenosylmethione:2-demethylmenaquinone methyltransferase, no gene assigned.
- L-Aspartate + Menaquinone 8 → H+ + Iminoaspartate + Menaquinol 8 in the cytosol. L-aspartate oxidase, encoded by WP_043164303.1.
- Dihydroxyacetone phosphate + Iminoaspartate → 2 H2O + Phosphate + Quinolinate in the cytosol. Quinolinate synthase (EC 2.5.1.72), encoded by WP_043164305.1.
- 2 H+ + 5-Phospho-alpha-D-ribose 1-diphosphate + Quinolinate → CO2 + Nicotinate D-ribonucleotide + Diphosphate in the cytosol. Nicotinate-nucleotide diphosphorylase (carboxylating) (EC 2.4.2.19), encoded by WP_043164301.1.
- H+ + 1-hydroxy-2-methyl-2-(E)-butenyl 4-diphosphate + NADH → H2O + Isopentenyl diphosphate + NAD+ in the cytosol. 1-hydroxy-2-methyl-2-(E)-butenyl 4-diphosphate reductase (ipdp) (EC 1.17.1.2), encoded by WP_043164327.1 or rpsA [WP_043165382_1].
- ATP + L-Cysteine + 1-deoxy-D-xylulose 5-phosphate + L-Tyrosine → 4-Methyl-5-(2-phosphoethyl)-thiazole + L-Alanine + AMP + CO2 + H+ + H2O + Diphosphate + 4-Hydroxy-benzyl alcohol in the cytosol. Thiazole phosphate synthesis, encoded by thiS [WP_043165460_1] or WP_081887440.1.
- 2-Methyl-4-amino-5-hydroxymethylpyrimidine diphosphate + 4-Methyl-5-(2-phosphoethyl)-thiazole + H+ → Diphosphate + Thiamin monophosphate in the cytosol. Thiamine-phosphate diphosphorylase (EC 2.5.1.3), encoded by WP_043167148.1.
- ATP + Thiamin monophosphate → ADP + Thiamine diphosphate in the cytosol. Thiamine-phosphate kinase (EC 2.7.4.16), no gene assigned.
- 2 H2O + Thiamine diphosphate → H+ + 2 Phosphate + Thiamin in the cytosol. Acidphosphatase (EC 3.1.3.2), no gene assigned.
- ATP + Dehydroglycine + 1-deoxy-D-xylulose 5-phosphate + H+ + IscS with bound sulfur + NADPH → 4-Methyl-5-(2-phosphoethyl)-thiazole + AMP + CO2 + 2 H2O + IscS sulfur acceptor protein + NADP+ + Diphosphate in the cytosol. Thiazole phosphate synthesis, no gene assigned.
- L-Cysteine + IscS sulfur acceptor protein → L-Alanine + IscS with bound sulfur in the cytosol. ISC Cysteine desulfuration, encoded by WP_043164299.1.
- 5-amino-1-(5-phospho-D-ribosyl)imidazole + H2O + NAD+ → 4-Amino-2-methyl-5-phosphomethylpyrimidine + 2 Formate + 3 H+ + NADH in the cytosol. 4-amino-2-methyl-5-phosphomethylpyrimidine synthetase, encoded by WP_043167152.1.
- 4-Amino-2-methyl-5-phosphomethylpyrimidine + ATP → 2-Methyl-4-amino-5-hydroxymethylpyrimidine diphosphate + ADP in the cytosol. Phosphomethylpyrimidine kinase (EC 2.7.4.7), encoded by WP_043166584.1 or WP_043167148.1.
- 2-Methyl-4-amino-5-hydroxymethylpyrimidine diphosphate + H2O → 4-Amino-2-methyl-5-phosphomethylpyrimidine + H+ + Phosphate in the cytosol. 2-Methyl-4-amino-5-hydroxymethylpyrimidine diphosphatase, encoded by WP_043166505.1.
- L-Aspartate + Ubiquinone-8 → H+ + Iminoaspartate + Ubiquinol-8 in the cytosol. L-aspartate oxidase, encoded by WP_043164303.1.
- L-Aspartate + Fumarate → H+ + Iminoaspartate + Succinate in the cytosol. L-aspartate oxidase (EC 1.5.99), encoded by WP_043164303.1.
- L-Aspartate + O2 → H+ + Hydrogen peroxide + Iminoaspartate in the cytosol. L-aspartate oxidase (EC 1.4.3.16), encoded by WP_043164303.1.
- D-Ribulose 5-phosphate → 3,4-dihydroxy-2-butanone 4-phosphate + Formate + H+ in the cytosol. 3,4-Dihydroxy-2-butanone-4-phosphate synthase (EC 4.1.99.12), encoded by WP_052119052.1.
- 4-(1-D-Ribitylamino)-5-aminouracil + 3,4-dihydroxy-2-butanone 4-phosphate → 6,7-Dimethyl-8-(1-D-ribityl)lumazine + 2 H2O + Phosphate in the cytosol. Riboflavin synthase (EC 2.5.1.78), encoded by WP_043164891.1 or (WP_043164891.1 and WP_043164892.1).
- 2 6,7-Dimethyl-8-(1-D-ribityl)lumazine → 4-(1-D-Ribitylamino)-5-aminouracil + Riboflavin in the cytosol. Riboflavin synthase (EC 2.5.1.9), encoded by WP_043164891.1 or WP_043164892.1 or (WP_043164891.1 and WP_043164892.1).
- ATP + Riboflavin → ADP + FMN + H+ in the cytosol. Riboflavin kinase (EC 2.7.1.26), encoded by WP_043164458.1 or WP_043166077.1.
- ATP + FMN + H+ → FAD + Diphosphate in the cytosol. FMN adenylyltransferase (EC 2.7.7.2), encoded by WP_043164458.1.
- FMN + H+ + NADH → Reduced FMN + NAD+ in the cytosol. FMN reductase (EC 1.5.1.42), encoded by WP_081887283.1.
- ATP + Dihydropteroate + L-Glutamate → ADP + 7,8-Dihydrofolate + H+ + Phosphate in the cytosol. Dihydrofolate synthase (EC 6.3.2.17), encoded by WP_052119263.1.
- 7,8-Dihydrofolate + H+ + NADPH ⇌ NADP+ + 5,6,7,8-Tetrahydrofolate in the cytosol. Dihydrofolate reductase (EC 1.5.1.3), encoded by WP_043167718.1.
- D-Erythrose 4-phosphate + H2O + NAD+ ⇌ 4-Phospho-D-erythronate + 2 H+ + NADH in the cytosol. Erythrose 4-phosphate dehydrogenase (EC 1.2.1.72), no gene assigned.
- 4-Phospho-D-erythronate + NAD+ ⇌ H+ + NADH + 2-Oxo-3-hydroxy-4-phosphobutanoate in the cytosol. Erythronate 4-phosphate (4per) dehydrogenase (EC 1.1.1.290), no gene assigned.
- L-Glutamate + 2-Oxo-3-hydroxy-4-phosphobutanoate ⇌ 2-Oxoglutarate + O-Phospho-4-hydroxy-L-threonine in the cytosol. O-Phospho-4-hydroxy-L-threonine:2-oxoglutarate aminotransferase (EC 2.6.1.52), encoded by serC [WP_043167713_1].
- H2O + O-Phospho-4-hydroxy-L-threonine → 4-Hydroxy-L-threonine + Phosphate in the cytosol. 4-Hydroxy-L-threonine synthase (EC 4.2.3.1), encoded by WP_043165436.1.
- 4-Hydroxy-L-threonine + ATP → ADP + H+ + O-Phospho-4-hydroxy-L-threonine in the cytosol. 4-Hydroxy-L-threonine kinase (EC 2.7.1), no gene assigned.
- GTP + H2O → 2-Amino-4-hydroxy-6-(erythro-1,2,3-trihydroxypropyl)dihydropteridine triphosphate + Formate + H+ in the cytosol. GTP cyclohydrolase I (EC 3.5.4.16), encoded by WP_043165001.1.
- 2-Amino-4-hydroxy-6-(erythro-1,2,3-trihydroxypropyl)dihydropteridine triphosphate + H2O → Dihydroneopterin monophosphate + H+ + Diphosphate in the cytosol. Dihydroneopterin triphosphate pyrophosphatase (EC 3.6.1.67), encoded by WP_043166843.1.
- Dihydroneopterin monophosphate + H2O → Dihydroneopterin + Phosphate in the cytosol. Dihydroneopterin monophosphate dephosphorylase (EC 3.6.1.-), encoded by WP_043166843.1 or WP_081887363.1.
- GTP + 3 H2O → 2,5-Diamino-6-(ribosylamino)-4-(3H)-pyrimidinone 5'-phosphate + Formate + 2 H+ + Diphosphate in the cytosol. GTP cyclohydrolase II (25drapp) (EC 3.5.4.25), encoded by WP_052119052.1.
- 2,5-Diamino-6-(ribosylamino)-4-(3H)-pyrimidinone 5'-phosphate + H+ + H2O → 5-Amino-6-(5'-phosphoribosylamino)uracil + Ammonium in the cytosol. Diaminohydroxyphosphoribosylaminopryrimidine deaminase (25drapp) (EC 3.5.4.26), encoded by WP_043164893.1.
- 5-Amino-6-(5'-phosphoribosylamino)uracil + H+ + NADPH → 5-Amino-6-(5'-phosphoribitylamino)uracil + NADP+ in the cytosol. 5-amino-6-(5-phosphoribosylamino)uracil reductase (EC 1.1.1.193), encoded by WP_043164893.1.
- 5-Amino-6-(5'-phosphoribitylamino)uracil + H2O → 4-(1-D-Ribitylamino)-5-aminouracil + Phosphate in the cytosol. Pyrimidine phosphatase (EC 3.1.3.-), no gene assigned.
- ATP + GTP → AMP + Guanosine 3'-diphosphate 5'-triphosphate + H+ in the cytosol. GTP diphosphokinase (EC 2.7.6.5), encoded by EMB92_RS01700 [WP_043163872_1] or WP_052118941.1.
- Guanosine 3'-diphosphate 5'-triphosphate + H2O → GTP + Diphosphate in the cytosol. Guanosine 3'-diphosphate 5'-triphosphate 3'-diphosphatase (EC 3.1.7.2), no gene assigned.
- 4-Methyl-5-(2-hydroxyethyl)-thiazole + ATP → 4-Methyl-5-(2-phosphoethyl)-thiazole + ADP + H+ in the cytosol. Hydroxyethylthiazole kinase (EC 2.7.1.50), encoded by WP_081887150.1.
- 4-Amino-5-hydroxymethyl-2-methylpyrimidine + ATP → 4-Amino-2-methyl-5-phosphomethylpyrimidine + ADP + H+ in the cytosol. Hydroxymethylpyrimidine kinase (ATP) (EC 2.7.1.49), encoded by WP_043166584.1 or WP_043167148.1.
- 3-Methyl-2-oxobutanoate + H2O + 5,10-Methylenetetrahydrofolate → 2-Dehydropantoate + 5,6,7,8-Tetrahydrofolate in the cytosol. 3-methyl-2-oxobutanoate hydroxymethyltransferase (EC 2.1.2.11), no gene assigned.
- 2-Dehydropantoate + H+ + NADPH → NADP+ + (R)-Pantoate in the cytosol. 2-dehydropantoate 2-reductase (EC 1.1.1.169), encoded by ilvC [WP_043166757_1].
- Beta-Alanine + ATP + (R)-Pantoate → AMP + H+ + (R)-Pantothenate + Diphosphate in the cytosol. Pantothenate synthase (EC 6.3.2.1), no gene assigned.
- ATP + (R)-Pantothenate → D-4'-Phosphopantothenate + ADP + H+ in the cytosol. Pantothenate kinase (EC 2.7.1.33), encoded by WP_043166815.1.
- D-4'-Phosphopantothenate + CTP + L-Cysteine → N-((R)-4-Phosphopantothenoyl)-L-cysteine + CMP + H+ + Diphosphate in the cytosol. Phosphopantothenate-cysteine ligase (EC 6.3.2.5), encoded by WP_043166817.1.
- N-((R)-4-Phosphopantothenoyl)-L-cysteine + H+ → CO2 + Pantetheine 4'-phosphate in the cytosol. Phosphopantothenoylcysteine decarboxylase (EC 4.1.1.36), encoded by WP_043166817.1.
- ATP + H+ + Pantetheine 4'-phosphate → Dephospho-CoA + Diphosphate in the cytosol. Pantetheine-phosphate adenylyltransferase (EC 2.7.7.3), encoded by coaD [WP_052119257_1].
- ATP + Dephospho-CoA → ADP + CoA + H+ in the cytosol. Dephospho-CoA kinase (EC 2.7.1.24), no gene assigned.
- H2O + NAD+ → AMP + 2 H+ + NMN in the cytosol. NAD diphosphatase (EC 3.6.1.9), encoded by WP_043165095.1 or WP_043166369.1.
- H2O + NMN → H+ + Nicotinamide + Alpha-D-Ribose 5-phosphate in the cytosol. NMN nucleosidase (EC 3.2.2.14), no gene assigned.
- H2O + Nicotinamide → Nicotinate + Ammonium in the cytosol. Nicotinamidase (EC 3.5.1.19), encoded by WP_043164056.1.
- ATP + H2O + Nicotinate + 5-Phospho-alpha-D-ribose 1-diphosphate → ADP + Nicotinate D-ribonucleotide + Phosphate + Diphosphate in the cytosol. Nicotinic acid mononucleotide pyrophosphorylase (EC 6.3.4.21), encoded by WP_043166937.1.
- ATP + NAD+ → ADP + H+ + NADP+ in the cytosol. NAD kinase (EC 2.7.1.23), encoded by WP_052119097.1.
- ATP + Deamino-NAD+ + Ammonium → AMP + H+ + NAD+ + Diphosphate in the cytosol. NAD synthase (nh3) (EC 6.3.1.5), encoded by WP_043163885.1.
- O-Succinylbenzoyl-CoA → CoA + 1,4-Dihydroxy-2-naphthoate in the cytosol. Naphthoate synthase (EC 4.1.3.36), no gene assigned.
- S-Adenosyl-L-methionine + NADPH + L-Tyrosine → P-Cresol + 5'-Deoxyadenosine + Dehydroglycine + H+ + L-Methionine + NADP+ in the cytosol. Tyrosine lyase (EC 4.1.99.19), encoded by WP_081887440.1.
- 5'-Deoxyadenosine + H2O → 5'-deoxyribose + Adenine in the cytosol. 5'-deoxyadenosine nuclosidase, encoded by WP_043164622.1.
- L-Glutamate 1-semialdehyde ⇌ 5-Amino-4-oxopentanoate in the cytosol. Glutamate-1-semialdehyde aminotransferase (EC 5.4.3.8), no gene assigned.
- 2 5-Amino-4-oxopentanoate → H+ + 2 H2O + Porphobilinogen in the cytosol. Porphobilinogen synthase (EC 4.2.1.24), no gene assigned.
- H2O + 4 Porphobilinogen → Hydroxymethylbilane + 4 Ammonium in the cytosol. Hydroxymethylbilane synthase (EC 4.3.1.8), encoded by WP_081887343.1.
- Hydroxymethylbilane → H2O + Uroporphyrinogen III in the cytosol. Uroporphyrinogen-III synthase (EC 4.2.1.75), encoded by WP_052119159.1.
- 2 S-Adenosyl-L-methionine + Uroporphyrinogen III → 2 S-Adenosyl-L-homocysteine + Dihydrosirohydrochlorin + H+ in the cytosol. Uroporphyrinogen methyltransferase (EC 2.1.1.107), encoded by WP_052119159.1.
- Dihydrosirohydrochlorin + NAD+ → H+ + NADH + Sirohydrochlorin in the cytosol. Sirohydrochlorin dehydrogenase (NAD) (EC 1.3.1.76), encoded by WP_052119159.1 or WP_081887341.1.
- Fe2+ + Sirohydrochlorin → 3 H+ + Siroheme in the cytosol. Sirohydrochlorin ferrochelatase (EC 4.99.1.4), encoded by WP_052119159.1 or WP_081887341.1.
- L-Glutamyl-tRNA(Glu) + H+ + NADPH → L-Glutamate 1-semialdehyde + NADP+ + TRNA (Glu) in the cytosol. Glutamyl-tRNA reductase (EC 1.2.1.70), no gene assigned.
- ATP + L-Glutamate + TRNA (Glu) → AMP + L-Glutamyl-tRNA(Glu) + Diphosphate in the cytosol. Glutamyl-tRNA synthetase (EC 6.1.1.24), encoded by WP_043165641.1.